Disp1
Organism: Mus musculus (translated from human by orthology)
Identifier: Q3TDN0
Protein name: Protein dispatched homolog 1

Regulation collected from pathway and interaction resources:
- Ar (Androgen receptor) regulates transcription of Disp1 [HTRIdb; PMID 20610535]
- Binding partners, no direction known: Ihh [KEGG, KEGG-MEDICUS]